Protein translocation > endoplasmic reticulum > co-translational insertion system > SRP (signal recognition particle) receptor complex
Pisum sativum, MapMan bin assignment (PLAZA 5.0)

Identifier: 23.3.1.2
Parent bin: Protein translocation > endoplasmic reticulum > co-translational insertion system
Child terms with annotated genes: Protein translocation > endoplasmic reticulum > co-translational insertion system > SRP (signal recognition particle) receptor complex > component SR-alpha (4); Protein translocation > endoplasmic reticulum > co-translational insertion system > SRP (signal recognition particle) receptor complex > component SR-beta (4)

Protein translocation > endoplasmic reticulum > co-translational insertion system > SRP (signal recognition particle) receptor complex > component SR-alpha (4):
Psat5g135320, Psat5g133560, Psat5g098400, Psat0s2403g0040

Protein translocation > endoplasmic reticulum > co-translational insertion system > SRP (signal recognition particle) receptor complex > component SR-beta (4):
- Psat1g056440
- Psat2g102320
- Psat3g172320
- Psat7g182200
